MapMan bin: RNA biosynthesis > transcriptional regulation > transcriptional repression > transcriptional repressor (TIE/SPL)
Species: Lolium perenne
Database: MapMan bin assignment (PLAZA 5.0)
Identifier: 15.5.51.4
Parent bin: RNA biosynthesis > transcriptional regulation > transcriptional repression

Genes assigned to this bin (4):
V3.Lp_chr1_0G18002, V3.Lp_chr3_0G14724, V3.Lp_chr3_0G6818, V3.Lp_chr3_0G7612
